Lelliottia_amnigena_S32_bc32_testmultiplegenomes (TheMEMOLab/SalmonMicrobialGenomeAtlas_SMGA): Glycerophospholipid metabolism (part 1 of 2)
Organism: Lelliottia amnigena
161 reactions and 33 genes.

1. diacylglycerol kinase (n-C12:0) (DAGK120)
   1,2-Diacyl-sn-glycerol (didodecanoyl, n-C12:0) + ATP => ADP + H+ + 1,2-didodecanoyl-sn-glycerol 3-phosphate  (cytosol)
   Genes: Lelliottia_amnigena_S32_bc32__testmultiplegenomes.RAST.CDS.2265

2. CDP-diacylglycerol synthetase (n-C12:0) (DASYN120), EC 2.7.7.41
   CTP + H+ + 1,2-didodecanoyl-sn-glycerol 3-phosphate => CDP-1,2-didodecanoylglycerol + Diphosphate  (cytosol)
   Genes: Lelliottia_amnigena_S32_bc32__testmultiplegenomes.RAST.CDS.1661

3. CDP-Diacylglycerol pyrophostatase (n-C12:0) (CDAPPA120), EC 3.6.1.26
   CDP-1,2-didodecanoylglycerol + H2O => CMP + 2 H+ + 1,2-didodecanoyl-sn-glycerol 3-phosphate  (cytosol)
   Genes: Lelliottia_amnigena_S32_bc32__testmultiplegenomes.RAST.CDS.2768

4. Phosphatidylglycerol synthase (n-C12:0) (PGSA120), EC 2.7.8.5
   CDP-1,2-didodecanoylglycerol + Glycerol 3-phosphate => CMP + H+ + Phosphatidylglycerophosphate (didodecanoyl, n-C12:0)  (cytosol)
   Genes: Lelliottia_amnigena_S32_bc32__testmultiplegenomes.RAST.CDS.4973 or Lelliottia_amnigena_S32_bc32__testmultiplegenomes.RAST.CDS.4972

5. phosphatidylglycerol phosphate phosphatase (n-C14:0) (PGPP120), EC 3.1.3.27
   H2O + Phosphatidylglycerophosphate (didodecanoyl, n-C12:0) => Phosphatidylglycerol (didodecanoyl, n-C12:0) + phosphate  (cytosol)
   Genes: Lelliottia_amnigena_S32_bc32__testmultiplegenomes.RAST.CDS.5371

6. Phosphatidylserine syntase (n-C12:0) (PSSA120), EC 2.7.8.8
   CDP-1,2-didodecanoylglycerol + L-serine => CMP + H+ + phosphatidylserine (didodecanoyl, n-C12:0)  (cytosol)
   Genes: Lelliottia_amnigena_S32_bc32__testmultiplegenomes.RAST.CDS.4192

7. Phosphatidylserine decarboxylase (n-C12:0) (PSD120), EC 4.1.1.65
   H+ + phosphatidylserine (didodecanoyl, n-C12:0) => CO2 + phosphatidylethanolamine (didodecanoyl, n-C12:0)  (cytosol)
   Genes: Lelliottia_amnigena_S32_bc32__testmultiplegenomes.RAST.CDS.2137

8. diacylglycerol kinase (n-C14:0) (DAGK140)
   1,2-Diacyl-sn-glycerol (ditetradecanoyl, n-C14:0) + ATP => ADP + H+ + 1,2-ditetradecanoyl-sn-glycerol 3-phosphate  (cytosol)
   Genes: Lelliottia_amnigena_S32_bc32__testmultiplegenomes.RAST.CDS.2265

9. CDP-diacylglycerol synthetase (n-C14:0) (DASYN140), EC 2.7.7.41
   CTP + H+ + 1,2-ditetradecanoyl-sn-glycerol 3-phosphate => CDP-1,2-ditetradecanoylglycerol + Diphosphate  (cytosol)
   Genes: Lelliottia_amnigena_S32_bc32__testmultiplegenomes.RAST.CDS.1661

10. CDP-Diacylglycerol pyrophostatase (n-C14:0) (CDAPPA140), EC 3.6.1.26
   CDP-1,2-ditetradecanoylglycerol + H2O => CMP + 2 H+ + 1,2-ditetradecanoyl-sn-glycerol 3-phosphate  (cytosol)
   Genes: Lelliottia_amnigena_S32_bc32__testmultiplegenomes.RAST.CDS.2768

11. Phosphatidylglycerol synthase (n-C14:0) (PGSA140)
   CDP-1,2-ditetradecanoylglycerol + Glycerol 3-phosphate => CMP + H+ + Phosphatidylglycerophosphate (ditetradecanoyl, n-C14:0)  (cytosol)
   Genes: Lelliottia_amnigena_S32_bc32__testmultiplegenomes.RAST.CDS.4973 or Lelliottia_amnigena_S32_bc32__testmultiplegenomes.RAST.CDS.4972

12. phosphatidylglycerol phosphate phosphatase (n-C14:0) (PGPP140)
   H2O + Phosphatidylglycerophosphate (ditetradecanoyl, n-C14:0) => Phosphatidylglycerol (ditetradecanoyl, n-C14:0) + phosphate  (cytosol)
   Genes: Lelliottia_amnigena_S32_bc32__testmultiplegenomes.RAST.CDS.5371

13. Phosphatidylserine syntase (n-C14:0) (PSSA140)
   CDP-1,2-ditetradecanoylglycerol + L-serine => CMP + H+ + phosphatidylserine (ditetradecanoyl, n-C14:0)  (cytosol)
   Genes: Lelliottia_amnigena_S32_bc32__testmultiplegenomes.RAST.CDS.4192

14. Phosphatidylserine decarboxylase (n-C14:0) (PSD140)
   H+ + phosphatidylserine (ditetradecanoyl, n-C14:0) => CO2 + phosphatidylethanolamine (ditetradecanoyl, n-C14:0)  (cytosol)
   Genes: Lelliottia_amnigena_S32_bc32__testmultiplegenomes.RAST.CDS.2137

15. diacylglycerol kinase (n-C14:1) (DAGK141)
   1,2-Diacyl-sn-glycerol (ditetradec-7-enoyl, n-C14:1) + ATP => ADP + H+ + 1,2-ditetradec-7-enoyl-sn-glycerol 3-phosphate  (cytosol)
   Genes: Lelliottia_amnigena_S32_bc32__testmultiplegenomes.RAST.CDS.2265

16. CDP-diacylglycerol synthetase (n-C14:1) (DASYN141), EC 2.7.7.41
   CTP + H+ + 1,2-ditetradec-7-enoyl-sn-glycerol 3-phosphate => CDP-1,2-ditetradec-7-enoylglycerol + Diphosphate  (cytosol)
   Genes: Lelliottia_amnigena_S32_bc32__testmultiplegenomes.RAST.CDS.1661

17. CDP-Diacylglycerol pyrophostatase (n-C14:1) (CDAPPA141), EC 3.6.1.26
   CDP-1,2-ditetradec-7-enoylglycerol + H2O => CMP + 2 H+ + 1,2-ditetradec-7-enoyl-sn-glycerol 3-phosphate  (cytosol)
   Genes: Lelliottia_amnigena_S32_bc32__testmultiplegenomes.RAST.CDS.2768

18. Phosphatidylglycerol synthase (n-C14:1) (PGSA141)
   CDP-1,2-ditetradec-7-enoylglycerol + Glycerol 3-phosphate => CMP + H+ + Phosphatidylglycerophosphate (ditetradec-7-enoyl, n-C14:1)  (cytosol)
   Genes: Lelliottia_amnigena_S32_bc32__testmultiplegenomes.RAST.CDS.4973 or Lelliottia_amnigena_S32_bc32__testmultiplegenomes.RAST.CDS.4972

19. phosphatidylglycerol phosphate phosphatase (n-C14:1) (PGPP141)
   H2O + Phosphatidylglycerophosphate (ditetradec-7-enoyl, n-C14:1) => Phosphatidylglycerol (ditetradec-7-enoyl, n-C14:1) + phosphate  (cytosol)
   Genes: Lelliottia_amnigena_S32_bc32__testmultiplegenomes.RAST.CDS.5371

20. Phosphatidylserine syntase (n-C14:1) (PSSA141)
   CDP-1,2-ditetradec-7-enoylglycerol + L-serine => CMP + H+ + phosphatidylserine (ditetradec-7-enoyl, n-C14:1)  (cytosol)
   Genes: Lelliottia_amnigena_S32_bc32__testmultiplegenomes.RAST.CDS.4192

21. Phosphatidylserine decarboxylase (n-C14:1) (PSD141)
   H+ + phosphatidylserine (ditetradec-7-enoyl, n-C14:1) => CO2 + phosphatidylethanolamine (ditetradec-7-enoyl, n-C14:1)  (cytosol)
   Genes: Lelliottia_amnigena_S32_bc32__testmultiplegenomes.RAST.CDS.2137

22. diacylglycerol kinase (n-C16:0) (DAGK160), EC 2.7.1.107
   1,2-Diacyl-sn-glycerol (dihexadecanoyl, n-C16:0) + ATP => ADP + H+ + 1,2-dihexadecanoyl-sn-glycerol 3-phosphate  (cytosol)
   Genes: Lelliottia_amnigena_S32_bc32__testmultiplegenomes.RAST.CDS.2265

23. CDP-diacylglycerol synthetase (n-C16:0) (DASYN160), EC 2.7.7.41
   CTP + H+ + 1,2-dihexadecanoyl-sn-glycerol 3-phosphate => CDP-1,2-dihexadecanoylglycerol + Diphosphate  (cytosol)
   Genes: Lelliottia_amnigena_S32_bc32__testmultiplegenomes.RAST.CDS.1661

24. CDP-Diacylglycerol pyrophostatase (n-C16:0) (CDAPPA160), EC 3.6.1.26
   CDP-1,2-dihexadecanoylglycerol + H2O => CMP + 2 H+ + 1,2-dihexadecanoyl-sn-glycerol 3-phosphate  (cytosol)
   Genes: Lelliottia_amnigena_S32_bc32__testmultiplegenomes.RAST.CDS.2768

25. Phosphatidylglycerol synthase (n-C16:0) (PGSA160), EC 2.7.8.5
   CDP-1,2-dihexadecanoylglycerol + Glycerol 3-phosphate => CMP + H+ + Phosphatidylglycerophosphate (dihexadecanoyl, n-C16:0)  (cytosol)
   Genes: Lelliottia_amnigena_S32_bc32__testmultiplegenomes.RAST.CDS.4973 or Lelliottia_amnigena_S32_bc32__testmultiplegenomes.RAST.CDS.4972

26. phosphatidylglycerol phosphate phosphatase (n-C16:0) (PGPP160), EC 3.1.3.27
   H2O + Phosphatidylglycerophosphate (dihexadecanoyl, n-C16:0) => Phosphatidylglycerol (dihexadecanoyl, n-C16:0) + phosphate  (cytosol)
   Genes: Lelliottia_amnigena_S32_bc32__testmultiplegenomes.RAST.CDS.5371

27. Phosphatidylserine syntase (n-C16:0) (PSSA160), EC 2.7.8.8
   CDP-1,2-dihexadecanoylglycerol + L-serine => CMP + H+ + phosphatidylserine (dihexadecanoyl, n-C16:0)  (cytosol)
   Genes: Lelliottia_amnigena_S32_bc32__testmultiplegenomes.RAST.CDS.4192

28. Phosphatidylserine decarboxylase (n-C16:0) (PSD160), EC 4.1.1.65
   H+ + phosphatidylserine (dihexadecanoyl, n-C16:0) => CO2 + phosphatidylethanolamine (dihexadecanoyl, n-C16:0)  (cytosol)
   Genes: Lelliottia_amnigena_S32_bc32__testmultiplegenomes.RAST.CDS.2137

29. diacylglycerol kinase (n-C16:1) (DAGK161)
   1,2-Diacyl-sn-glycerol (dihexadec-9-enoyl, n-C16:1) + ATP => ADP + H+ + 1,2-dihexadec-9-enoyl-sn-glycerol 3-phosphate  (cytosol)
   Genes: Lelliottia_amnigena_S32_bc32__testmultiplegenomes.RAST.CDS.2265

30. CDP-diacylglycerol synthetase (n-C16:1) (DASYN161), EC 2.7.7.41
   CTP + H+ + 1,2-dihexadec-9-enoyl-sn-glycerol 3-phosphate => CDP-1,2-dihexadec-9-enoylglycerol + Diphosphate  (cytosol)
   Genes: Lelliottia_amnigena_S32_bc32__testmultiplegenomes.RAST.CDS.1661

31. CDP-Diacylglycerol pyrophostatase (n-C16:1) (CDAPPA161), EC 3.6.1.26
   CDP-1,2-dihexadec-9-enoylglycerol + H2O => CMP + 2 H+ + 1,2-dihexadec-9-enoyl-sn-glycerol 3-phosphate  (cytosol)
   Genes: Lelliottia_amnigena_S32_bc32__testmultiplegenomes.RAST.CDS.2768

32. Phosphatidylglycerol synthase (n-C16:1) (PGSA161), EC 2.7.8.5
   CDP-1,2-dihexadec-9-enoylglycerol + Glycerol 3-phosphate => CMP + H+ + Phosphatidylglycerophosphate (dihexadec-9-enoyl, n-C16:1)  (cytosol)
   Genes: Lelliottia_amnigena_S32_bc32__testmultiplegenomes.RAST.CDS.4972 or Lelliottia_amnigena_S32_bc32__testmultiplegenomes.RAST.CDS.4973

33. phosphatidylglycerol phosphate phosphatase (n-C16:1) (PGPP161), EC 3.1.3.27
   H2O + Phosphatidylglycerophosphate (dihexadec-9-enoyl, n-C16:1) => Phosphatidylglycerol (dihexadec-9-enoyl, n-C16:1) + phosphate  (cytosol)
   Genes: Lelliottia_amnigena_S32_bc32__testmultiplegenomes.RAST.CDS.5371

34. Phosphatidylserine syntase (n-C16:1) (PSSA161), EC 2.7.8.8
   CDP-1,2-dihexadec-9-enoylglycerol + L-serine => CMP + H+ + phosphatidylserine (dihexadec-9-enoyl, n-C16:1)  (cytosol)
   Genes: Lelliottia_amnigena_S32_bc32__testmultiplegenomes.RAST.CDS.4192

35. Phosphatidylserine decarboxylase (n-C16:1) (PSD161), EC 4.1.1.65
   H+ + phosphatidylserine (dihexadec-9-enoyl, n-C16:1) => CO2 + phosphatidylethanolamine (dihexadec-9enoyl, n-C16:1)  (cytosol)
   Genes: Lelliottia_amnigena_S32_bc32__testmultiplegenomes.RAST.CDS.2137

36. diacylglycerol kinase (n-C18:0) (DAGK180)
   1,2-Diacyl-sn-glycerol (dioctadecanoyl, n-C18:0) + ATP => ADP + H+ + 1,2-dioctadecanoyl-sn-glycerol 3-phosphate  (cytosol)
   Genes: Lelliottia_amnigena_S32_bc32__testmultiplegenomes.RAST.CDS.2265

37. CDP-diacylglycerol synthetase (n-C18:0) (DASYN180), EC 2.7.7.41
   CTP + H+ + 1,2-dioctadecanoyl-sn-glycerol 3-phosphate => CDP-1,2-dioctadecanoylglycerol + Diphosphate  (cytosol)
   Genes: Lelliottia_amnigena_S32_bc32__testmultiplegenomes.RAST.CDS.1661

38. CDP-Diacylglycerol pyrophostatase (n-C18:0) (CDAPPA180), EC 3.6.1.26
   CDP-1,2-dioctadecanoylglycerol + H2O => CMP + 2 H+ + 1,2-dioctadecanoyl-sn-glycerol 3-phosphate  (cytosol)
   Genes: Lelliottia_amnigena_S32_bc32__testmultiplegenomes.RAST.CDS.2768

39. Phospholipase A1 (phosphatidate, n-C18:0) (PLIPA1A180)
   H2O + 1,2-dioctadecanoyl-sn-glycerol 3-phosphate => 2-octadecanoyl-sn-glycerol 3-phosphate + octadecanoate (n-C18:0)  (cytosol)
   Genes: Lelliottia_amnigena_S32_bc32__testmultiplegenomes.RAST.CDS.2867

40. Lysophospholipase L2 (2-acylglycerophosphotidate, n-C18:0) (LPLIPAL2A180), EC 3.1.1.5
   2-octadecanoyl-sn-glycerol 3-phosphate + H2O => Glycerol 3-phosphate + 2 H+ + octadecanoate (n-C18:0)  (cytosol)
   Genes: Lelliottia_amnigena_S32_bc32__testmultiplegenomes.RAST.CDS.2875 or Lelliottia_amnigena_S32_bc32__testmultiplegenomes.RAST.CDS.2874

41. glycerol-3-phosphate acyltransferase (C12:0) (G3PAT120), EC 2.3.1.15
   Dodecanoyl-ACP (n-C12:0ACP) + Glycerol 3-phosphate => 1-acyl-sn-glycerol 3-phosphate(2-) + acyl carrier protein  (cytosol)
   Genes: (Lelliottia_amnigena_S32_bc32__testmultiplegenomes.RAST.CDS.2266 or Lelliottia_amnigena_S32_bc32__testmultiplegenomes.RAST.CDS.2267) or Lelliottia_amnigena_S32_bc32__testmultiplegenomes.RAST.CDS.654

42. Lysophospholipase L1 (2-acylglycerophosphotidate, n-C12:0) (LPLIPAL1A120)
   1-acyl-sn-glycerol 3-phosphate(2-) + H2O => laurate + Glycerol 3-phosphate + H+  (cytosol)
   Genes: Lelliottia_amnigena_S32_bc32__testmultiplegenomes.RAST.CDS.2874 or Lelliottia_amnigena_S32_bc32__testmultiplegenomes.RAST.CDS.2875

43. glycerol-3-phosphate acyltransferase (C14:0) (G3PAT140), EC 2.3.1.15
   Glycerol 3-phosphate + Myristoyl-ACP (n-C14:0ACP) => 1-tetradecanoyl-sn-glycerol 3-phosphate + acyl carrier protein  (cytosol)
   Genes: Lelliottia_amnigena_S32_bc32__testmultiplegenomes.RAST.CDS.2266 or Lelliottia_amnigena_S32_bc32__testmultiplegenomes.RAST.CDS.2267

44. 1-tetradecanoyl-sn-glycerol 3-phosphate O-acyltransferase (n-C14:0) (AGPAT140), EC 2.3.1.51
   1-tetradecanoyl-sn-glycerol 3-phosphate + Myristoyl-ACP (n-C14:0ACP) => acyl carrier protein + 1,2-ditetradecanoyl-sn-glycerol 3-phosphate  (cytosol)
   Genes: Lelliottia_amnigena_S32_bc32__testmultiplegenomes.RAST.CDS.3577 or Lelliottia_amnigena_S32_bc32__testmultiplegenomes.RAST.CDS.3578

45. hexadecanoyl-ACP[acyl-carrier-protein] transferase (PMTCOATA)
   CoA + Palmitoyl-ACP (n-C16:0ACP) <=> acyl carrier protein + Palmitoyl-CoA (n-C16:0CoA)  (cytosol)
   Genes: Lelliottia_amnigena_S32_bc32__testmultiplegenomes.RAST.CDS.3176 or Lelliottia_amnigena_S32_bc32__testmultiplegenomes.RAST.CDS.3177 or Lelliottia_amnigena_S32_bc32__testmultiplegenomes.RAST.CDS.657

46. stearyl-ACP[acyl-carrier-protein] transferase (STCOATA)
   CoA + Octadecanoyl-ACP (n-C18:0ACP) <=> acyl carrier protein + Stearoyl-CoA (n-C18:0CoA)  (cytosol)
   Genes: Lelliottia_amnigena_S32_bc32__testmultiplegenomes.RAST.CDS.657 or Lelliottia_amnigena_S32_bc32__testmultiplegenomes.RAST.CDS.3177 or Lelliottia_amnigena_S32_bc32__testmultiplegenomes.RAST.CDS.3176

47. tetradecanoyl-ACP[acyl-carrier-protein] transferase (TDCOATA)
   CoA + Myristoyl-ACP (n-C14:0ACP) <=> acyl carrier protein + Tetradecanoyl-CoA (n-C14:0CoA)  (cytosol)
   Genes: Lelliottia_amnigena_S32_bc32__testmultiplegenomes.RAST.CDS.3176 or Lelliottia_amnigena_S32_bc32__testmultiplegenomes.RAST.CDS.657 or Lelliottia_amnigena_S32_bc32__testmultiplegenomes.RAST.CDS.3177

48. Lysophospholipase L1 (2-acylglycerophosphotidate, n-C14:0) (LPLIPAL1A140)
   1-tetradecanoyl-sn-glycerol 3-phosphate + H2O => Glycerol 3-phosphate + H+ + tetradecanoate (n-C14:0)  (cytosol)
   Genes: Lelliottia_amnigena_S32_bc32__testmultiplegenomes.RAST.CDS.2875 or Lelliottia_amnigena_S32_bc32__testmultiplegenomes.RAST.CDS.2874

49. glycerol-3-phosphate acyltransferase (C14:1) (G3PAT141), EC 2.3.1.15
   Glycerol 3-phosphate + cis-tetradec-7-enoyl-[acyl-carrier protein] (n-C14:1) => 1-tetradec-7-enoyl-sn-glycerol 3-phosphate + acyl carrier protein  (cytosol)
   Genes: (Lelliottia_amnigena_S32_bc32__testmultiplegenomes.RAST.CDS.2266 or Lelliottia_amnigena_S32_bc32__testmultiplegenomes.RAST.CDS.2267) or Lelliottia_amnigena_S32_bc32__testmultiplegenomes.RAST.CDS.654

50. Lysophospholipase L1 (2-acylglycerophosphotidate, n-C14:1) (LPLIPAL1A141)
   1-tetradec-7-enoyl-sn-glycerol 3-phosphate + H2O => Glycerol 3-phosphate + H+ + tetradecenoate (n-C14:1)  (cytosol)
   Genes: Lelliottia_amnigena_S32_bc32__testmultiplegenomes.RAST.CDS.2875 or Lelliottia_amnigena_S32_bc32__testmultiplegenomes.RAST.CDS.2874

51. glycerol-3-phosphate acyltransferase (C16:0) (G3PAT160), EC 2.3.1.15
   Glycerol 3-phosphate + Palmitoyl-ACP (n-C16:0ACP) => 1-hexadecanoyl-sn-glycerol 3-phosphate + acyl carrier protein  (cytosol)
   Genes: (Lelliottia_amnigena_S32_bc32__testmultiplegenomes.RAST.CDS.2266 or Lelliottia_amnigena_S32_bc32__testmultiplegenomes.RAST.CDS.2267) or Lelliottia_amnigena_S32_bc32__testmultiplegenomes.RAST.CDS.654

52. Lysophospholipase L1 (2-acylglycerophosphotidate, n-C16:0) (LPLIPAL1A160)
   1-hexadecanoyl-sn-glycerol 3-phosphate + H2O => Glycerol 3-phosphate + H+ + Hexadecanoate (n-C16:0)  (cytosol)
   Genes: Lelliottia_amnigena_S32_bc32__testmultiplegenomes.RAST.CDS.2875 or Lelliottia_amnigena_S32_bc32__testmultiplegenomes.RAST.CDS.2874

53. glycerol-3-phosphate acyltransferase (C16:1) (G3PAT161), EC 2.3.1.15
   Glycerol 3-phosphate + cis-hexadec-9-enoyl-[acyl-carrier protein] (n-C16:1) => 1-hexadec-9-enoyl-sn-glycerol 3-phosphate + acyl carrier protein  (cytosol)
   Genes: Lelliottia_amnigena_S32_bc32__testmultiplegenomes.RAST.CDS.2266 or Lelliottia_amnigena_S32_bc32__testmultiplegenomes.RAST.CDS.2267

54. Lysophospholipase L1 (2-acylglycerophosphotidate, n-C16:1) (LPLIPAL1A161)
   1-hexadec-9-enoyl-sn-glycerol 3-phosphate + H2O => Glycerol 3-phosphate + H+ + Hexadecenoate (n-C16:1)  (cytosol)
   Genes: Lelliottia_amnigena_S32_bc32__testmultiplegenomes.RAST.CDS.2875 or Lelliottia_amnigena_S32_bc32__testmultiplegenomes.RAST.CDS.2874

55. glycerol-3-phosphate acyltransferase (C18:0) (G3PAT180), EC 2.3.1.15
   Glycerol 3-phosphate + Octadecanoyl-ACP (n-C18:0ACP) => 1-octadecanoyl-sn-glycerol 3-phosphate + acyl carrier protein  (cytosol)
   Genes: Lelliottia_amnigena_S32_bc32__testmultiplegenomes.RAST.CDS.2266 or Lelliottia_amnigena_S32_bc32__testmultiplegenomes.RAST.CDS.2267

56. 1-octadecanoyl-sn-glycerol 3-phosphate O-acyltransferase (n-C18:0) (AGPAT180), EC 2.3.1.51
   1-octadecanoyl-sn-glycerol 3-phosphate + Octadecanoyl-ACP (n-C18:0ACP) => acyl carrier protein + 1,2-dioctadecanoyl-sn-glycerol 3-phosphate  (cytosol)

57. Lysophospholipase L1 (2-acylglycerophosphotidate, n-C18:0) (LPLIPAL1A180)
   1-octadecanoyl-sn-glycerol 3-phosphate + H2O => Glycerol 3-phosphate + H+ + octadecanoate (n-C18:0)  (cytosol)
   Genes: Lelliottia_amnigena_S32_bc32__testmultiplegenomes.RAST.CDS.2875 or Lelliottia_amnigena_S32_bc32__testmultiplegenomes.RAST.CDS.2874

58. glycerol-3-phosphate acyltransferase (C18:1) (G3PAT181), EC 2.3.1.15
   Glycerol 3-phosphate + cis-octadec-11-enoyl-[acyl-carrier protein] (n-C18:1) => 1-octadec-11-enoyl-sn-glycerol 3-phosphate + acyl carrier protein  (cytosol)
   Genes: Lelliottia_amnigena_S32_bc32__testmultiplegenomes.RAST.CDS.2266 or Lelliottia_amnigena_S32_bc32__testmultiplegenomes.RAST.CDS.2267

59. 1-octadec-7-enoyl-sn-glycerol 3-phosphate O-acyltransferase (n-C18:1) (AGPAT181), EC 2.3.1.51
   1-octadec-11-enoyl-sn-glycerol 3-phosphate + cis-octadec-11-enoyl-[acyl-carrier protein] (n-C18:1) => acyl carrier protein + 1,2-dioctadec-11-enoyl-sn-glycerol 3-phosphate  (cytosol)
   Genes: Lelliottia_amnigena_S32_bc32__testmultiplegenomes.RAST.CDS.3577 or Lelliottia_amnigena_S32_bc32__testmultiplegenomes.RAST.CDS.3578

60. CDP-diacylglycerol synthetase (n-C18:1) (DASYN181), EC 2.7.7.41
   CTP + H+ + 1,2-dioctadec-11-enoyl-sn-glycerol 3-phosphate => CDP-1,2-dioctadec-11-enoylglycerol + Diphosphate  (cytosol)
   Genes: Lelliottia_amnigena_S32_bc32__testmultiplegenomes.RAST.CDS.1661

61. CDP-Diacylglycerol pyrophostatase (n-C18:1) (CDAPPA181), EC 3.6.1.26
   CDP-1,2-dioctadec-11-enoylglycerol + H2O => CMP + 2 H+ + 1,2-dioctadec-11-enoyl-sn-glycerol 3-phosphate  (cytosol)
   Genes: Lelliottia_amnigena_S32_bc32__testmultiplegenomes.RAST.CDS.2768

62. Phosphatidylglycerol synthase (n-C18:1) (PGSA181), EC 2.7.8.5
   CDP-1,2-dioctadec-11-enoylglycerol + Glycerol 3-phosphate => CMP + H+ + Phosphatidylglycerophosphate (dioctadec-11-enoyl, n-C18:1)  (cytosol)
   Genes: Lelliottia_amnigena_S32_bc32__testmultiplegenomes.RAST.CDS.4973 or Lelliottia_amnigena_S32_bc32__testmultiplegenomes.RAST.CDS.4972

63. phosphatidylglycerol phosphate phosphatase (n-C18:1) (PGPP181), EC 3.1.3.27
   H2O + Phosphatidylglycerophosphate (dioctadec-11-enoyl, n-C18:1) => Phosphatidylglycerol (dioctadec-11-enoyl, n-C18:1) + phosphate  (cytosol)
   Genes: Lelliottia_amnigena_S32_bc32__testmultiplegenomes.RAST.CDS.5371

64. Phosphatidylserine syntase (n-C18:1) (PSSA181), EC 2.7.8.8
   CDP-1,2-dioctadec-11-enoylglycerol + L-serine => CMP + H+ + phosphatidylserine (dioctadec-11-enoyl, n-C18:1)  (cytosol)
   Genes: Lelliottia_amnigena_S32_bc32__testmultiplegenomes.RAST.CDS.4192

65. Phosphatidylserine decarboxylase (n-C18:1) (PSD181), EC 4.1.1.65
   H+ + phosphatidylserine (dioctadec-11-enoyl, n-C18:1) => CO2 + phosphatidylethanolamine (dioctadec-11-enoyl, n-C18:1)  (cytosol)
   Genes: Lelliottia_amnigena_S32_bc32__testmultiplegenomes.RAST.CDS.2137

66. Lysophospholipase L1 (2-acylglycerophosphotidate, n-C18:1) (LPLIPAL1A181)
   1-octadec-11-enoyl-sn-glycerol 3-phosphate + H2O => Glycerol 3-phosphate + H+ + octadecenoate (n-C18:1)  (cytosol)
   Genes: Lelliottia_amnigena_S32_bc32__testmultiplegenomes.RAST.CDS.2875 or Lelliottia_amnigena_S32_bc32__testmultiplegenomes.RAST.CDS.2874

67. anteisopentadecanoyl-glycerol-3-phosphate O-acyltransferase (G3PATAI15)
   fa4coa,Anteiso-C15:0 CoA Anteisopentadecanoyl-CoA + Glycerol 3-phosphate + H+ => 1-anteisopentadecanoyl-sn-glycerol 3-phosphate (12-methyl-tetradecanoyl, anteiso-C15) + CoA  (cytosol)
   Genes: Lelliottia_amnigena_S32_bc32__testmultiplegenomes.RAST.CDS.2267 or Lelliottia_amnigena_S32_bc32__testmultiplegenomes.RAST.CDS.2266

68. anteisoheptadecanoyl-glycerol-3-phosphate O-acyltransferase (G3PATAI17)
   fa12coa,Anteiso-C17:0 CoA Anteisoheptadecanoyl-CoA + Glycerol 3-phosphate => 1-anteisoheptadecanoyl-sn-glycerol 3-phosphate (14-methyl-hexadecanoyl, anteiso-C17) + CoA  (cytosol)
   Genes: Lelliottia_amnigena_S32_bc32__testmultiplegenomes.RAST.CDS.2267 or Lelliottia_amnigena_S32_bc32__testmultiplegenomes.RAST.CDS.2266

69. isotetradecanoyl-glycerol-3-phosphate O-acyltransferase (G3PATI14)
   Glycerol 3-phosphate + H+ + fa1coa,Iso-C14:0 CoA Isotetradecanoyl-CoA => 1-isotetradecanoyl-sn-glycerol 3-phosphate (12-methyl-tridecanoyl, iso-C14) + CoA  (cytosol)
   Genes: Lelliottia_amnigena_S32_bc32__testmultiplegenomes.RAST.CDS.2267 or Lelliottia_amnigena_S32_bc32__testmultiplegenomes.RAST.CDS.2266

70. isopentadecanoyl-glycerol-3-phosphate O-acyltransferase (G3PATI15)
   Glycerol 3-phosphate + H+ + fa3coa,Iso-C15:0 CoA Isopentadecanoyl-CoA => 1-isopentadecanoyl-sn-glycerol 3-phosphate (13-methyl-tetradecanoyl, iso-C15) + CoA  (cytosol)
   Genes: Lelliottia_amnigena_S32_bc32__testmultiplegenomes.RAST.CDS.2267 or Lelliottia_amnigena_S32_bc32__testmultiplegenomes.RAST.CDS.2266

71. isohexadecanoyl-glycerol-3-phosphate O-acyltransferase (G3PATI16)
   Glycerol 3-phosphate + H+ + fa6coa,Iso-C16:0 CoA Isohexadecanoyl-CoA => 1-isohexadecanoyl-sn-glycerol 3-phosphate (14-methyl-pentadecanoyl, iso-C16) + CoA  (cytosol)
   Genes: Lelliottia_amnigena_S32_bc32__testmultiplegenomes.RAST.CDS.2266 or Lelliottia_amnigena_S32_bc32__testmultiplegenomes.RAST.CDS.2267

72. isoheptadecanoyl-glycerol-3-phosphate O-acyltransferase (G3PATI17)
   Glycerol 3-phosphate + fa11coa, Iso-C17:0 CoA Isoheptadecanoyl-CoA => 1-isoheptadecanoyl-sn-glycerol 3-phosphate (15-methyl-hexadecanoyl, iso-C17) + CoA  (cytosol)
   Genes: Lelliottia_amnigena_S32_bc32__testmultiplegenomes.RAST.CDS.2266 or Lelliottia_amnigena_S32_bc32__testmultiplegenomes.RAST.CDS.2267

73. Glycerol-3-Phosphate Dehydrogenase (NAD) (G3PD1), EC 1.1.1.8, 1.1.1.94
   Glycerol 3-phosphate + NAD+ <=> Dihydroxyacetone phosphate + H+ + NADH  (cytosol)
   Genes: Lelliottia_amnigena_S32_bc32__testmultiplegenomes.RAST.CDS.2437

74. Alkaline Phosphatase (ALKP), EC 3.1.3, 3.1.3.1, 3.1.3.2
   Dihydroxyacetone phosphate + H2O => glycerone + phosphate  (cytosol)
   Genes: Lelliottia_amnigena_S32_bc32__testmultiplegenomes.RAST.CDS.1548 or Lelliottia_amnigena_S32_bc32__testmultiplegenomes.RAST.CDS.1547

75. dihydroxyacetone kinase (DHAK), EC 2.7.1.29
   ATP + glycerone => ADP + Dihydroxyacetone phosphate + H+  (cytosol)
   Genes: Lelliottia_amnigena_S32_bc32__testmultiplegenomes.RAST.CDS.3327 or Lelliottia_amnigena_S32_bc32__testmultiplegenomes.RAST.CDS.3328

76. glycerol-3-phosphate dehydrogenase (NADP) (G3PD2), EC 1.1.1.94
   Glycerol 3-phosphate + NADP+ => Dihydroxyacetone phosphate + H+ + NADPH  (cytosol)
   Genes: Lelliottia_amnigena_S32_bc32__testmultiplegenomes.RAST.CDS.2437

77. glycerol-3-phosphate dehydrogenase (ubiquinone-8) (G3PD5)
   Glycerol 3-phosphate + Ubiquinone-8 => Dihydroxyacetone phosphate + Ubiquinol-8  (cytosol)
   Genes: Lelliottia_amnigena_S32_bc32__testmultiplegenomes.RAST.CDS.3091 or Lelliottia_amnigena_S32_bc32__testmultiplegenomes.RAST.CDS.4510 or (Lelliottia_amnigena_S32_bc32__testmultiplegenomes.RAST.CDS.4511 and (Lelliottia_amnigena_S32_bc32__testmultiplegenomes.RAST.CDS.4513 or Lelliottia_amnigena_S32_bc32__testmultiplegenomes.RAST.CDS.4512))

78. glycerol-3-phosphate dehydrogenase (menaquinone-8) (G3PD6)
   Glycerol 3-phosphate + Menaquinone 8 => Dihydroxyacetone phosphate + Menaquinol 8  (cytosol)
   Genes: Lelliottia_amnigena_S32_bc32__testmultiplegenomes.RAST.CDS.3091 or ((Lelliottia_amnigena_S32_bc32__testmultiplegenomes.RAST.CDS.4512 or Lelliottia_amnigena_S32_bc32__testmultiplegenomes.RAST.CDS.4513) and Lelliottia_amnigena_S32_bc32__testmultiplegenomes.RAST.CDS.4511)

79. glycerol-3-phosphate dehydrogenase (demethylmenaquinone-8) (G3PD7), EC 1.1.99.5
   2-Demethylmenaquinone 8 + Glycerol 3-phosphate => 2-Demethylmenaquinol 8 + Dihydroxyacetone phosphate  (cytosol)
   Genes: Lelliottia_amnigena_S32_bc32__testmultiplegenomes.RAST.CDS.3091 or ((Lelliottia_amnigena_S32_bc32__testmultiplegenomes.RAST.CDS.4513 or Lelliottia_amnigena_S32_bc32__testmultiplegenomes.RAST.CDS.4512) and Lelliottia_amnigena_S32_bc32__testmultiplegenomes.RAST.CDS.4511)

80. glycerol 3 phosphate dehydrogenase FAD irreversible (G3PD8i)
   FAD + Glycerol 3-phosphate => Dihydroxyacetone phosphate + FADH2  (cytosol)
   Genes: (Lelliottia_amnigena_S32_bc32__testmultiplegenomes.RAST.CDS.4513 or Lelliottia_amnigena_S32_bc32__testmultiplegenomes.RAST.CDS.4512) or Lelliottia_amnigena_S32_bc32__testmultiplegenomes.RAST.CDS.4511 or Lelliottia_amnigena_S32_bc32__testmultiplegenomes.RAST.CDS.3091

81. Phosphatidylglycerol synthase (n-C18:0) (PGSA180), EC 2.7.8.5
   CDP-1,2-dioctadecanoylglycerol + Glycerol 3-phosphate => CMP + H+ + Phosphatidylglycerophosphate (dioctadecanoyl, n-C18:0)  (cytosol)
   Genes: Lelliottia_amnigena_S32_bc32__testmultiplegenomes.RAST.CDS.4973 or Lelliottia_amnigena_S32_bc32__testmultiplegenomes.RAST.CDS.4972

82. phosphatidylglycerol phosphate phosphatase (n-C18:0) (PGPP180), EC 3.1.3.27
   H2O + Phosphatidylglycerophosphate (dioctadecanoyl, n-C18:0) => Phosphatidylglycerol (dioctadecanoyl, n-C18:0) + phosphate  (cytosol)
   Genes: Lelliottia_amnigena_S32_bc32__testmultiplegenomes.RAST.CDS.5371